A KEGG organism pathway
Organism: Flavobacterium humidisoli (Prokaryotes > Bacteria > Bacteroidota > Flavobacterium)
The steps and any description are KEGG's general ones. This genome's genes are matched to them by orthology.

Reactions:
- Propanoyl-CoA <=> Propenoyl-CoA. Propanoyl-CoA + Oxygen <=> Propenoyl-CoA + Hydrogen peroxide (R12356, EC 1.3.3.6). Catalysed by acyl-CoA oxidase: M0M44_15345.
- beta-Alanine => Pantothenate. ATP + (R)-Pantoate + beta-Alanine <=> AMP + Diphosphate + Pantothenate (R02473, EC 6.3.2.1). Catalysed by pantoate--beta-alanine ligase: panC (M0M44_04360).
- L-Aspartate => beta-Alanine. L-Aspartate <=> beta-Alanine + CO2 (R00489, EC 4.1.1.11). Catalysed by aspartate 1-decarboxylase: M0M44_04365.
- 3-Aminopropanal => beta-Alanine. 3-Aminopropanal + NAD+ + H2O <=> beta-Alanine + NADH + H+ (R00904, EC 1.2.1.3). Catalysed by aldehyde dehydrogenase (NAD+): M0M44_08405, M0M44_21900.
- 4-Aminobutyraldehyde => 4-Aminobutanoate. 4-Aminobutyraldehyde + NAD+ + H2O <=> 4-Aminobutanoate + NADH + H+ (R02549, EC 1.2.1.3). Catalysed by aldehyde dehydrogenase (NAD+): M0M44_08405, M0M44_21900.

The pathway described above: beta-Alanine metabolism - Flavobacterium humidisoli
KEGG pathway fhu00410
Class: Metabolism > Metabolism of other amino acids
